One subsystem of EMBL GEMs Cnuibacter physcomitrellae XA T, a genome-scale metabolic model of Cnuibacter physcomitrellae XA T: 13 reactions and 16 genes.
The model file names no subsystems; reactions are grouped by the subsystem or pathway that their identifiers have in BiGG, VMH, KEGG or MetaCyc, so a group may be only a fragment of its pathway.

1. Acetate kinase, EC 2.7.2.15
   Acetate + ATP ⇌ Acetyl phosphate + ADP  (cytosol)
   Genes: WP_085020295.1

2. Phosphotransacetylase, EC 2.3.1.8
   Acetyl-CoA + Phosphate ⇌ Acetyl phosphate + CoA  (cytosol)
   Genes: WP_085021529.1

3. Acetyl-CoA synthetase, EC 6.2.1.1
   Acetate + ATP + CoA → Acetyl-CoA + AMP + Diphosphate  (cytosol)
   Genes: WP_085020987.1

4. (S)-Malate:(acceptor) oxidoreductase, EC 1.1.5.4
   FAD + L-Malate → FADH2 + Oxaloacetate  (cytosol)
   Genes: WP_085021519.1

5. Oxaloacetate decarboxylase, EC 4.1.1.3
   H+ + Oxaloacetate → CO2 + Pyruvate  (cytosol)
   Genes: WP_085017726.1 or WP_085021828.1

6. D-lactate dehydrogenase, EC 1.1.1.28
   D-Lactate + NAD+ ⇌ H+ + NADH + Pyruvate  (cytosol)
   Genes: WP_085021552.1

7. Pyruvate flavodoxin oxidoreductase, EC 1.2.7.-, 1.2.7.1
   CoA + H+ + Pyruvate + Flavodoxin (oxidized) - obsolete → Acetyl-CoA + CO2 + Flavodoxin (reduced) - obsolete  (cytosol)
   Genes: WP_085019693.1 and WP_085020069.1

8. Pyruvate Oxidase (2)
   H+ + H2O + 1.5 O2 + Phosphate + Pyruvate → Acetyl phosphate + CO2 + 2 Hydrogen peroxide  (cytosol)
   Genes: WP_085020806.1

9. Pyruvate decarboxylase, EC 4.1.1.1
   H+ + Pyruvate → Acetaldehyde + CO2  (cytosol)
   Genes: WP_085017735.1

10. Alcohol dehydrogenase  reverse rxn  acetaldehyde   ethanol, EC 1.1.1.71
   Acetaldehyde + H+ + NADH → Ethanol + NAD+  (cytosol)
   Genes: WP_085017779.1 or WP_085017853.1 or WP_085019435.1

11. Alcohol dehydrogenase (ethanol), EC 1.1.1.71
   Ethanol + NAD+ ⇌ Acetaldehyde + H+ + NADH  (cytosol)
   Genes: WP_085017735.1 or WP_085017779.1 or WP_085017853.1 or WP_085019435.1

12. D-Lactaldehyde NAD+ oxidoreductase (glutathione-formylating)
   Reduced glutathione + D-Lactaldehyde + NAD+ ⇌ H+ + (R)-S-Lactoylglutathione + NADH  (cytosol)
   Genes: WP_085017735.1 or WP_085020979.1

13. L LACD
   L-Lactate + 2 Ferricytochrome c → Pyruvate + 2 Ferrocytochrome c C42H53FeN8O6S2  (cytosol)
   Genes: WP_085019168.1

Genes: WP_085020295.1, WP_085020987.1, WP_085017779.1, WP_085017853.1, WP_085019435.1, WP_085017735.1, WP_085021519.1, WP_085020979.1, WP_085021552.1, WP_085019168.1, WP_085017726.1, WP_085021828.1, WP_085019693.1, WP_085020069.1, WP_085020806.1, WP_085021529.1

Subsystem: Pyruvate metabolism